Organism: Cyanidioschyzon merolae
Source: MapMan bin assignment (Mercator4 X4, Ensembl Plants 39)

Genes assigned to this bin (1):
- CYME_CMG123C (aspartate-semialdehyde dehydrogenase)

MapMan bin: Amino acid metabolism > biosynthesis > aspartate family > aspartate-derived amino acids > aspartate-semialdehyde dehydrogenase
Identifier: 4.1.2.2.2
Parent bin: Amino acid metabolism > biosynthesis > aspartate family > aspartate-derived amino acids
